Organism: Methylocapsa D3K7, genome GCF_029855125.1 (Alphaproteobacteria); 3 of 37 orthologous groups of one pathway present.

- MltE, Lytic murein transglycosylase or regulatory protein (may contain LysM/invasin domain), includes type III secretion system proteins IagB/IpgF/YsaH (COG0741): QEV83_RS00005 (WP_280129277.1, 256 aa), QEV83_RS03540 (WP_280129887.1, 189 aa), QEV83_RS14630 (WP_280128434.1, 742 aa), QEV83_RS17965 (WP_280129021.1, 193 aa), QEV83_RS18345 (WP_280129086.1, 349 aa)
- SctN, Flagellar biosynthesis/Type III secretion system ATPase FliI/YscN/InvC/EscN, SctN family (COG1157): QEV83_RS04620 (WP_280130077.1, 443 aa)
- SctQ, Flagellar biosynthesis/Type III secretion system protein FliN/YscQ/SpaO/HrcQ, SctQ family (COG1886): QEV83_RS04595 (WP_280130072.1, 109 aa)
Not found in this genome: FlgN (COG3418), LcrH (COG6021), LcrQ (COG6030), SctA (COG6009), SctB (COG6010), SctD (COG6011), SctE (COG5613), SctF (COG6012), SctG (COG3126), SctI (COG6013), SctJ (COG4669), SctK (COG6014), SctL (COG1317), SctO (COG6015), SctP (COG6016), SctR (COG4790), SctS (COG4794), SctT (COG4791), SctU (COG4792), SctV (COG4789), SctW (COG6017), SycN (COG6023), TyeA (COG6024), YlqH (COG2257), YopE (COG6025), YopH (COG5599), YopM (COG4886), YopP (COG6026), YopR (COG6028), YopT (COG6029), YscB (COG6020), YscE (COG6019), YscG (COG6018), YscX (COG6022)

Pathway or system: Type III secretion system.
